# Nucleotide excision repair - Streptococcus uberis
KEGG pathway sub03420
Organism: Streptococcus uberis (Prokaryotes > Bacteria > Bacilli > Streptococcus)
Projected from a reference pathway through KEGG orthologs, so not all of it need apply to this organism.
Class: Genetic Information Processing > Replication and repair

## Genes
* trcF (SUB0007): putative transcription-repair coupling factor [K03723; EC 5.6.2.4]
* uvrA (SUB1551): UvrABC system protein [K03701]
* uvrB (SUB1151): UvrABC system protein [K03702]
* uvrC (SUB1056): UvrABC system protein [K03703]
